Fatty acids biosynthesis in Symmachiella dynata Mal52

Genome GCF_007747995.1 (Planctomycetota); 14 of 15 orthologous groups present.

- AccA, Acetyl-CoA carboxylase alpha subunit (COG0825; EC 6.4.1.2): Mal52_RS11645 (WP_145376245.1, 348 aa)
- AccB, Biotin carboxyl carrier protein (COG0511): Mal52_RS14050 (WP_145376835.1, 603 aa), Mal52_RS16920 (WP_145377449.1, 160 aa)
- AccD, Acetyl-CoA carboxylase beta subunit (COG0777; EC 6.4.1.2): Mal52_RS28205 (WP_231962001.1, 300 aa)
- FabD, Malonyl CoA-acyl carrier protein transacylase (COG0331; EC 2.3.1.39): Mal52_RS12630 (WP_145376570.1, 301 aa), Mal52_RS21055 (WP_145378487.1, 381 aa), Mal52_RS26110 (WP_145379551.1, 337 aa)
- FabH, 3-oxoacyl-[acyl-carrier-protein] synthase III (COG0332; EC 2.3.1.41;EC 2.3.1.180): Mal52_RS18105 (WP_145377724.1, 350 aa), Mal52_RS27160 (WP_145379926.1, 352 aa)
- FabG, 3-oxoacyl-[acyl-carrier-protein] reductase (COG1028; EC 1.1.1.100): Mal52_RS00325 (WP_145373632.1, 269 aa), Mal52_RS00710 (WP_145373704.1, 257 aa), Mal52_RS00885 (WP_145373733.1, 273 aa), Mal52_RS02650 (WP_145374139.1, 260 aa), Mal52_RS02890 (WP_145374224.1, 253 aa), Mal52_RS04590 (WP_145374538.1, 260 aa), Mal52_RS05355 (WP_145374678.1, 526 aa), Mal52_RS07525 (WP_145375177.1, 261 aa), Mal52_RS08840 (WP_145375501.1, 256 aa), Mal52_RS09670 (WP_145375712.1, 260 aa), Mal52_RS11765 (WP_145376271.1, 252 aa), Mal52_RS12240 (WP_145376435.1, 253 aa), Mal52_RS15260 (WP_145377051.1, 255 aa), Mal52_RS16320 (WP_197534250.1, 262 aa), Mal52_RS18145 (WP_197534302.1, 294 aa), Mal52_RS18200 (WP_145377741.1, 257 aa), Mal52_RS19170 (WP_145378038.1, 260 aa), Mal52_RS19565 (WP_145378168.1, 257 aa), Mal52_RS19690 (WP_145378215.1, 257 aa), Mal52_RS19955 (WP_197533330.1, 261 aa), Mal52_RS19990 (WP_145378287.1, 252 aa), Mal52_RS21380 (WP_145378551.1, 231 aa), Mal52_RS22460 (WP_145378764.1, 255 aa), Mal52_RS24800 (WP_145379201.1, 265 aa), Mal52_RS26640 (WP_145379737.1, 252 aa), Mal52_RS26715 (WP_145379764.1, 250 aa), Mal52_RS28325 (WP_231962473.1, 263 aa)
- FabA, 3-hydroxymyristoyl/3-hydroxydecanoyl-[acyl carrier protein] dehydratase (COG0764; EC 4.2.1.59): Mal52_RS16050 (WP_145377201.1, 166 aa), Mal52_RS23065 (WP_145378876.1, 142 aa), Mal52_RS26710 (WP_145379763.1, 161 aa), Mal52_RS26725 (WP_145379768.1, 169 aa)
- FabI, Enoyl-[acyl-carrier-protein] reductase (COG0623; EC 1.3.1.9): Mal52_RS03055 (WP_145374265.1, 269 aa), Mal52_RS13000 (WP_145376640.1, 266 aa)
- FabB, 3-oxoacyl-[acyl-carrier-protein] synthase (COG0304; EC 2.3.1.41): Mal52_RS03655 (WP_231962680.1, 428 aa), Mal52_RS12615 (WP_145376565.1, 436 aa), Mal52_RS12640 (WP_145376574.1, 412 aa), Mal52_RS14100 (WP_145376845.1, 417 aa), Mal52_RS25205 (WP_145379313.1, 437 aa), Mal52_RS25210 (WP_145379315.1, 437 aa), Mal52_RS26730 (WP_145379770.1, 428 aa)
- PaaJ, Acetyl-CoA acetyltransferase (COG0183; EC 2.3.1.9): Mal52_RS20675 (WP_145378416.1, 394 aa), Mal52_RS22295 (WP_145378734.1, 387 aa), Mal52_RS26210 (WP_145379588.1, 429 aa)
- FadB, 3-hydroxyacyl-CoA dehydrogenase (COG1250; EC 1.1.1.35): Mal52_RS18525 (WP_145377816.1, 282 aa), Mal52_RS22300 (WP_145378735.1, 711 aa), Mal52_RS25200 (WP_197534457.1, 412 aa), Mal52_RS26205 (WP_145379586.1, 718 aa)
- CaiD, Enoyl-CoA hydratase/carnithine racemase (COG1024; EC 4.2.1.17;EC 4.2.1.149): Mal52_RS07905 (WP_197534743.1, 258 aa), Mal52_RS11875 (WP_145376309.1, 264 aa), Mal52_RS22300 (WP_145378735.1, 711 aa), Mal52_RS26205 (WP_145379586.1, 718 aa), Mal52_RS26415 (WP_145379657.1, 255 aa)
- CaiA, Acyl-CoA dehydrogenase (COG1960; EC 1.3.99.-): Mal52_RS00565 (WP_145373678.1, 399 aa), Mal52_RS16230 (WP_145377232.1, 590 aa), Mal52_RS23425 (WP_145378942.1, 647 aa), Mal52_RS26635 (WP_145379736.1, 359 aa)
- AcpP, Acyl carrier protein (COG0236): Mal52_RS01905 (WP_145373956.1, 78 aa), Mal52_RS03525 (WP_145374346.1, 432 aa), Mal52_RS04495 (WP_145374522.1, 111 aa), Mal52_RS12635 (WP_145376572.1, 76 aa), Mal52_RS14105 (WP_145376846.1, 87 aa), Mal52_RS16950 (WP_145377460.1, 128 aa), Mal52_RS26720 (WP_145379766.1, 129 aa), Mal52_RS30410 (WP_145379757.1, 239 aa)
Not found in this genome: AccC (COG0439)
